Organism: Lysobacter spongiicola DSM 21749. Proteins placed by automatic annotation (unreviewed entries).

Sub-pathway: L-methionine from S-methyl-5-thio-alpha-D-ribose 1-phosphate
Step 1 of 6: S-methyl-5-thioribose-1-phosphate isomerase (EC 5.3.1.23). Genes: mtnA (SAMN02745674_00430, A0A1T4MHP5)
  5-(methylsulfanyl)-alpha-D-ribose 1-phosphate = 5-(methylsulfanyl)-D-ribulose 1-phosphate [RHEA:19989]
  5-deoxy-alpha-D-ribose 1-phosphate = 5-deoxy-D-ribulose 1-phosphate [RHEA:61296]
Step 2 of 6: methylthioribulose 1-phosphate dehydratase (EC 4.2.1.109). Genes: mtnB (SAMN02745674_01968, A0A1T4R5C1)
  5-(methylsulfanyl)-D-ribulose 1-phosphate = 5-methylsulfanyl-2,3-dioxopentyl phosphate + H2O [RHEA:15549]
Step 3 of 6: acireductone synthase (EC 3.1.3.77). Genes: mtnC (SAMN02745674_01966, A0A1T4R4T1)
  5-methylsulfanyl-2,3-dioxopentyl phosphate + H2O = 1,2-dihydroxy-5-(methylsulfanyl)pent-1-en-3-one + phosphate [RHEA:21700]
Step 5 of 6: acireductone dioxygenase (Ni(2+)-requiring) (EC 1.13.11.53); acireductone dioxygenase (Fe(2+)-requiring) (EC 1.13.11.54). Genes: mtnD (SAMN02745674_01967, A0A1T4R5C8)
  1,2-dihydroxy-5-(methylsulfanyl)pent-1-en-3-one + O2 = 3-(methylsulfanyl)propanoate + CO + formate + 2 H(+) [RHEA:14161]
  1,2-dihydroxy-5-(methylsulfanyl)pent-1-en-3-one + O2 = 4-methylsulfanyl-2-oxobutanoate + formate + 2 H(+) [RHEA:24504]

Pathway: L-methionine biosynthesis via salvage pathway (amino-acid biosynthesis) in Lysobacter spongiicola DSM 21749.
